Phenylalanine metabolism - Prevotella dentalis
KEGG pathway pdt00360
Organism: Prevotella dentalis (Prokaryotes > Bacteria > Bacteroidota > Prevotella)
Projected from a reference pathway through KEGG orthologs, so not all of it need apply to this organism.
Class: Metabolism > Amino acid metabolism

Reactions
  Phenylacetic acid => Phenylacetyl-CoA. ATP + Phenylacetic acid + CoA <=> AMP + Diphosphate + Phenylacetyl-CoA (R02539, EC 6.2.1.30). Catalysed by phenylacetate-CoA ligase: Prede_1274.
  Phenylacetyl-CoA => Phenylacetic acid. Phenylacetyl-CoA + H2O <=> Phenylacetic acid + CoA (R09840, EC 3.1.2.-). Catalysed by acyl-CoA thioesterase: Prede_0848.
  Phenylpyruvate <=> L-Phenylalanine. L-Phenylalanine + 2-Oxoglutarate <=> Phenylpyruvate + L-Glutamate (R00694, EC 2.6.1.1, 2.6.1.9). Catalysed by aspartate aminotransferase: Prede_0536, Prede_0298; histidinol-phosphate aminotransferase: Prede_0674.
